EMBL GEMs Corynebacterium oculi NML 130210: Redox Metabolism
Organism: Corynebacterium oculi NML 130210
7 reactions and 5 genes.
The model file names no subsystems; reactions are grouped by the subsystem or pathway that their identifiers have in BiGG, VMH, KEGG or MetaCyc, so a group may be only a fragment of its pathway.

1. Aldehyde dehydrogenase  formaldehyde  NAD, EC 1.2.1.46
   Formaldehyde + H2O + NAD+ => Formate + 2 H+ + NADH  (cytosol)
   Genes: WP_055122027.1 or WP_055122386.1

2. FORMCOAL
   ATP + CoA + Formate => AMP + Formyl-CoA + Diphosphate  (cytosol)

3. Formyl coa hydrolase, EC 3.1.2.10
   Formyl-CoA + H2O => CoA + Formate + H+  (cytosol)
   Genes: WP_055121783.1

4. BMNMSHS
   Mycothiol (reduced) + Bimane => 2 H+ + Bimane conjugated mycothiol (mtb)  (cytosol)

5. Cys-1D-myo-inositol 2-deoxy-D-glucopyranoside synthase
   ATP + L-Cysteine + 1D-myo-inositol 2-deoxy-D-glucopyranoside => AMP + 2 H+ + Diphosphate + Cys-1D-myo-inositol 2-deoxy-D-glucopyranoside  (cytosol)
   Genes: WP_055121894.1

6. MYCTR
   NADP+ + 2 Mycothiol (reduced) <=> H+ + NADPH + Mycothiol (oxidized - dimer)  (cytosol)
   Genes: WP_055121695.1

7. MYCTR2
   Oxidized glutathione + 2 Mycothiol (reduced) <=> 2 Reduced glutathione + Mycothiol (oxidized - dimer)  (cytosol)
   Genes: WP_055121695.1